One subsystem of Path2Models BMID000000140317, a genome-scale metabolic model of Equus caballus: 16 reactions and 26 genes.
The model assigns no subsystems; reactions are grouped by the KEGG pathway of their KEGG reaction, so a group may be only a fragment of its pathway. Arrows are two-way because the pipeline did not curate directions.

1. UDP-N-acetyl-D-glucosamine:N-acetyl-D-glucosaminyl diphosphodolichol N-acetyl-D-glucosaminyltransferase, EC 2.4.1.141
   H(+) + UDP + N,N'-Diacetylchitobiosyldiphosphodolichol ⇌ UDP-N-acetyl-alpha-D-glucosamine(2-) + N-Acetyl-D-glucosaminyldiphosphodolichol  (intracellular)
   Genes: ALG14 or ALG13 or ALG13
   KEGG R04494, R05970

2. MNXR59986_i, EC 2.4.1.143
   UDP + MNXM4136 ⇌ UDP-N-acetyl-alpha-D-glucosamine(2-) + MNXM7900  (intracellular)
   Genes: MGAT2
   KEGG R05985

3. R05984_c, EC 3.2.1.114
   2 H2O + MNXM9313 ⇌ 2 D-mannopyranose + MNXM7900  (intracellular)
   Genes: MAN2A2 or MAN2A1
   KEGG R05984

4. R05982_c, EC 3.2.1.113
   4 H2O + MNXM6479 ⇌ 4 D-mannopyranose + MNXM9328  (intracellular)
   Genes: MAN1A1 or MAN1B1 or LOC100147680
   KEGG R05982

5. alpha 1,2-mannosyloligosaccharide alpha-D-mannohydrolase, EC 3.2.1.113
   H2O + MNXM6479 ⇌ D-mannopyranose + MNXM7899  (intracellular)
   Genes: MAN1A1 or MAN1B1 or LOC100147680
   KEGG R06722

6. MNXR59988_i, EC 2.4.1.145
   UDP + MNXM9270 ⇌ MNXM4136 + UDP-N-acetyl-alpha-D-glucosamine(2-)  (intracellular)
   Genes: MGAT4A or MGAT4B
   KEGG R05987

7. MNXR59989_i, EC 2.4.1.68
   GDP-beta-L-fucose(2-) + MNXM4136 ⇌ GDP(2-) + MNXM9279  (intracellular)
   Genes: FUT8
   KEGG R05988

8. UDP-galactose:N-acetyl-beta-D-glucosaminylglycopeptide beta-1,4-galactosyltransferase, EC 2.4.1.38
   2 UDP + MNXM9272 ⇌ 2 UDP-alpha-D-galactose + MNXM9279  (intracellular)
   Genes: LOC100065936 or B4GALT3 or B4GALT2 or B4GALT1
   KEGG R05989

9. glycosyl transferase family 1 protein, EC 2.4.1.131
   GDP-alpha-D-mannose + MNXM9326 ⇌ GDP(2-) + (alpha-D-Mannosyl)4-beta-D-mannosyl-diacetylchitobiosyldiphosphodolichol  (intracellular)
   Genes: ALG11
   KEGG R06128

10. R06258_c, EC 2.4.1.258
   Dolichyl phosphate + MNXM9262 ⇌ Dolichyl phosphate D-mannose + (alpha-D-Mannosyl)4-beta-D-mannosyl-diacetylchitobiosyldiphosphodolichol  (intracellular)
   Genes: ALG3
   KEGG R06258

11. MNXR36298_i, EC 2.4.1.260
   Dolichyl phosphate + MNXM9273 ⇌ Dolichyl phosphate D-mannose + MNXM9265  (intracellular)
   Genes: ALG12 or ALG12
   KEGG R06260

12. R06261_c, EC 2.4.1.261
   Dolichyl phosphate D-mannose + MNXM9273 ⇌ (alpha-D-Mannosyl)8-beta-D-mannosyl-diacetylchitobiosyldiphosphodolichol + Dolichyl phosphate  (intracellular)
   Genes: ALG9
   KEGG R06261

13. GDPmannose:glycolipid 1,3-alpha-D-mannosyltransferase, EC 2.4.1.132
   GDP(2-) + alpha-D-Mannosyl-beta-D-mannosyl-diacetylchitobiosyldiphosphodolichol ⇌ beta-D-Mannosyldiacetylchitobiosyldiphosphodolichol + GDP-alpha-D-mannose  (intracellular)
   Genes: ALG2
   KEGG R05002, R05973

14. GDP-mannose:glycolipid 1,2-alpha-D-mannosyltransferase, EC 2.4.1.131
   GDP-alpha-D-mannose + MNXM9296 ⇌ GDP(2-) + MNXM9326  (intracellular)
   Genes: ALG11
   KEGG R06127

15. GDP-D-mannose:D-Man-alpha-(1->3)-D-Man-beta-(1->4)-D-GlcNAc-beta-(1->4)-D-GlcNAc-diphosphodolichol alpha-6-mannosyltransferase, EC 2.4.1.257
   GDP(2-) + MNXM9296 ⇌ alpha-D-Mannosyl-beta-D-mannosyl-diacetylchitobiosyldiphosphodolichol + GDP-alpha-D-mannose  (intracellular)
   Genes: ALG2
   KEGG R06238

16. R05976_c, EC 2.4.99.18
   Dolichyl diphosphate + MNXM9288 ⇌ Protein asparagine + MNXM9308  (intracellular)
   Genes: STT3A or TUSC3 or DAD1 or RPN1 or RPN2 or DDOST
   KEGG R05976

Genes: ALG14, ALG13, ALG12, ALG3, FUT8, LOC100065936, B4GALT3, B4GALT2, B4GALT1, MGAT2, MAN2A2, MAN2A1, MAN1A1, MAN1B1, LOC100147680, MGAT4A, MGAT4B, ALG11, STT3A, TUSC3, DAD1, RPN1, RPN2, DDOST, ALG2, ALG9

Subsystem: Various types of N-glycan biosynthesis